A KEGG organism pathway
Organism: Ewingella americana (Prokaryotes > Bacteria > Enterobacteria > Ewingella)
Genes are placed on KEGG's reference pathway by orthology. The organism may not use every step.

Reaction sequence 1
(1) IMP => Xanthosine 5'-phosphate. IMP + NAD+ + H2O <=> Xanthosine 5'-phosphate + NADH + H+ (R01130, EC 1.1.1.205). Catalysed by IMP dehydrogenase: guaB (GXP68_15500).
(2) Xanthosine 5'-phosphate => GMP. ATP + Xanthosine 5'-phosphate + Ammonia <=> AMP + Diphosphate + GMP (R01230, EC 6.3.5.2). Catalysed by GMP synthase (glutamine-hydrolysing): guaA (GXP68_15495). Alternatively: ATP + Xanthosine 5'-phosphate + L-Glutamine + H2O <=> AMP + Diphosphate + GMP + L-Glutamate (R01231, EC 6.3.5.2). Catalysed by GMP synthase (glutamine-hydrolysing): guaA.
(3) GMP <=> GDP. ATP + GMP <=> ADP + GDP (R00332, EC 2.7.4.8). Catalysed by guanylate kinase: gmk (GXP68_20925).
(4) GDP <=> GTP. ATP + GDP <=> ADP + GTP (R00330, EC 2.7.4.6). Catalysed by nucleoside-diphosphate kinase: ndk (GXP68_15585).

Reaction sequence 2
(1) IMP => N6-(1,2-Dicarboxyethyl)-AMP. GTP + IMP + L-Aspartate <=> GDP + Orthophosphate + N6-(1,2-Dicarboxyethyl)-AMP (R01135, EC 6.3.4.4). Catalysed by adenylosuccinate synthase: GXP68_19440.
(2) N6-(1,2-Dicarboxyethyl)-AMP => AMP. N6-(1,2-Dicarboxyethyl)-AMP <=> Fumarate + AMP (R01083, EC 4.3.2.2). Catalysed by adenylosuccinate lyase: purB (GXP68_07810).
(3) AMP <=> ADP. ATP + AMP <=> 2 ADP (R00127, EC 2.7.4.3). Catalysed by adenylate kinase: adk (GXP68_04815).
(4) ADP <=> ATP. ATP + NDP <=> ADP + Nucleoside triphosphate (R00331, EC 2.7.4.6). Catalysed by nucleoside-diphosphate kinase: ndk.

Reaction sequence 3
(1) ADP => dADP. dADP + Thioredoxin disulfide + H2O <=> Thioredoxin + ADP (R02017, EC 1.17.4.1). Catalysed by ribonucleoside-diphosphate reductase alpha chain: nrdE (GXP68_03880), nrdA (GXP68_06820); ribonucleoside-diphosphate reductase beta chain: nrdF (GXP68_03875), nrdB (GXP68_06815).
(2) dADP <=> dATP. ATP + dADP <=> ADP + dATP (R01137, EC 2.7.4.6). Catalysed by nucleoside-diphosphate kinase: ndk.
(3) New starting compound: GDP => dGDP. dGDP + Thioredoxin disulfide + H2O <=> GDP + Thioredoxin (R02019, EC 1.17.4.1). Catalysed by ribonucleoside-diphosphate reductase alpha chain: nrdE, nrdA; ribonucleoside-diphosphate reductase beta chain: nrdF, nrdB.
(4) dGDP <=> dGTP. ATP + dGDP <=> ADP + dGTP (R01857, EC 2.7.4.6). Catalysed by nucleoside-diphosphate kinase: ndk.
(5) New starting compound: CDP => dCDP. dCDP + Thioredoxin disulfide + H2O <=> Thioredoxin + CDP (R02024, EC 1.17.4.1). Catalysed by ribonucleoside-diphosphate reductase alpha chain: nrdE, nrdA; ribonucleoside-diphosphate reductase beta chain: nrdF, nrdB.
(6) dCDP => dCTP. ATP + dCDP <=> ADP + dCTP (R02326, EC 2.7.4.6). Catalysed by nucleoside-diphosphate kinase: ndk.
(7) New starting compound: UDP => dUDP. dUDP + Thioredoxin disulfide + H2O <=> Thioredoxin + UDP (R02018, EC 1.17.4.1). Catalysed by ribonucleoside-diphosphate reductase alpha chain: nrdE, nrdA; ribonucleoside-diphosphate reductase beta chain: nrdF, nrdB.
(8) dUDP => dUTP. ATP + dUDP <=> ADP + dUTP (R02331, EC 2.7.4.6). Catalysed by nucleoside-diphosphate kinase: ndk.

Reaction sequence 4 (genes listed for only part of it)
(1) 5-Phospho-alpha-D-ribose 1-diphosphate + L-Glutamine => 5-Phosphoribosylamine. 5-Phosphoribosylamine + Diphosphate + L-Glutamate <=> L-Glutamine + 5-Phospho-alpha-D-ribose 1-diphosphate + H2O (R01072, EC 2.4.2.14). Catalysed by amidophosphoribosyltransferase: purF (GXP68_06560).
(2) 5-Phosphoribosylamine => 5'-Phosphoribosylglycinamide. ATP + 5-Phosphoribosylamine + Glycine <=> ADP + Orthophosphate + 5'-Phosphoribosylglycinamide (R04144, EC 6.3.4.13). Catalysed by phosphoribosylamine---glycine ligase: purD (GXP68_19710).
(3) 5'-Phosphoribosylglycinamide => 5'-Phosphoribosyl-N-formylglycinamide. 10-Formyltetrahydrofolate + 5'-Phosphoribosylglycinamide <=> Tetrahydrofolate + 5'-Phosphoribosyl-N-formylglycinamide (R04325, EC 2.1.2.2). Catalysed by phosphoribosylglycinamide formyltransferase 1: purN (GXP68_05565). Alternatively: Formate + ATP + 5'-Phosphoribosylglycinamide <=> ADP + Orthophosphate + 5'-Phosphoribosyl-N-formylglycinamide (R06974, EC 6.3.1.21). Catalysed by phosphoribosylglycinamide formyltransferase 2: purT (GXP68_08005).
(4) 5'-Phosphoribosyl-N-formylglycinamide => 2-(Formamido)-N1-(5'-phosphoribosyl)acetamidine. Reaction R04463. No gene is listed for this step.
(5) 2-(Formamido)-N1-(5'-phosphoribosyl)acetamidine => Aminoimidazole ribotide. ATP + 2-(Formamido)-N1-(5'-phosphoribosyl)acetamidine <=> ADP + Orthophosphate + Aminoimidazole ribotide (R04208, EC 6.3.3.1). Catalysed by phosphoribosylformylglycinamidine cyclo-ligase: purM (GXP68_05570).
(6) Aminoimidazole ribotide => 5-Carboxyamino-1-(5-phospho-D-ribosyl)imidazole. ATP + Aminoimidazole ribotide + HCO3- <=> ADP + Orthophosphate + 5-Carboxyamino-1-(5-phospho-D-ribosyl)imidazole (R07404, EC 6.3.4.18). Catalysed by 5-(carboxyamino)imidazole ribonucleotide synthase: purK (GXP68_04940).
(7) 5-Carboxyamino-1-(5-phospho-D-ribosyl)imidazole <=> 1-(5-Phospho-D-ribosyl)-5-amino-4-imidazolecarboxylate (R07405, EC 5.4.99.18). Catalysed by 5-(carboxyamino)imidazole ribonucleotide mutase: purE (GXP68_04945).
(8) 1-(5-Phospho-D-ribosyl)-5-amino-4-imidazolecarboxylate <=> 1-(5'-Phosphoribosyl)-5-amino-4-(N-succinocarboxamide)-imidazole. ATP + 1-(5-Phospho-D-ribosyl)-5-amino-4-imidazolecarboxylate + L-Aspartate <=> ADP + Orthophosphate + 1-(5'-Phosphoribosyl)-5-amino-4-(N-succinocarboxamide)-imidazole (R04591, EC 6.3.2.6). Catalysed by phosphoribosylaminoimidazole-succinocarboxamide synthase: purC (GXP68_05625).
(9) 1-(5'-Phosphoribosyl)-5-amino-4-(N-succinocarboxamide)-imidazole <=> 1-(5'-Phosphoribosyl)-5-amino-4-imidazolecarboxamide. 1-(5'-Phosphoribosyl)-5-amino-4-(N-succinocarboxamide)-imidazole <=> Fumarate + 1-(5'-Phosphoribosyl)-5-amino-4-imidazolecarboxamide (R04559, EC 4.3.2.2). Catalysed by adenylosuccinate lyase: purB.
(10) 1-(5'-Phosphoribosyl)-5-amino-4-imidazolecarboxamide => 1-(5'-Phosphoribosyl)-5-formamido-4-imidazolecarboxamide. 10-Formyltetrahydrofolate + 1-(5'-Phosphoribosyl)-5-amino-4-imidazolecarboxamide <=> Tetrahydrofolate + 1-(5'-Phosphoribosyl)-5-formamido-4-imidazolecarboxamide (R04560, EC 2.1.2.3). Catalysed by phosphoribosylaminoimidazolecarboxamide formyltransferase / IMP cyclohydrolase: purH (GXP68_19705).
(11) 1-(5'-Phosphoribosyl)-5-formamido-4-imidazolecarboxamide <=> IMP. IMP + H2O <=> 1-(5'-Phosphoribosyl)-5-formamido-4-imidazolecarboxamide (R01127, EC 3.5.4.10). Catalysed by phosphoribosylaminoimidazolecarboxamide formyltransferase / IMP cyclohydrolase: purH.

Reaction sequence 5 (genes listed for only part of it)
(1) AMP => IMP. Reaction R00181. No gene is listed for this step.
(2) IMP => Inosine. IMP + H2O <=> Inosine + Orthophosphate (R01126, EC 3.1.3.5). Catalysed by 5'-nucleotidase: GXP68_15105; 5'/3'-nucleotidase: surE (GXP68_16955).
(3) From the substrate of step 1: AMP => Adenosine. AMP + H2O <=> Adenosine + Orthophosphate (R00183, EC 3.1.3.5). Catalysed by 5'-nucleotidase: GXP68_15105; 5'/3'-nucleotidase: surE.
(4) Adenosine => Inosine. Adenosine + H2O <=> Inosine + Ammonia (R01560, EC 3.5.4.4). Catalysed by adenosine deaminase: add (GXP68_10815); purine-nucleoside/S-methyl-5'-thioadenosine phosphorylase / adenosine deaminase: pgeF (GXP68_16485).
(5) Inosine <=> Hypoxanthine. Inosine + Orthophosphate <=> Hypoxanthine + alpha-D-Ribose 1-phosphate (R01863, EC 2.4.2.1). Catalysed by purine-nucleoside phosphorylase: deoD (GXP68_13025), deoD (GXP68_17850); purine-nucleoside/S-methyl-5'-thioadenosine phosphorylase / adenosine deaminase: pgeF; purine/pyrimidine-nucleoside phosphorylase: ppnP (GXP68_04320).
(6) Hypoxanthine => Xanthine. Reaction R01768 or R01769. No gene is listed for this step.
(7) Xanthine => Urate. Reaction R02103 or R02107. No gene is listed for this step.

Reaction sequence 6 (genes listed for only part of it)
(1) GMP => Guanosine. GMP + H2O <=> Guanosine + Orthophosphate (R01227, EC 3.1.3.5). Catalysed by 5'-nucleotidase: GXP68_15105; 5'/3'-nucleotidase: surE.
(2) Guanosine <=> Guanine. Guanosine + Orthophosphate <=> Guanine + alpha-D-Ribose 1-phosphate (R02147, EC 2.4.2.1). Catalysed by purine-nucleoside phosphorylase: deoD; purine-nucleoside/S-methyl-5'-thioadenosine phosphorylase / adenosine deaminase: pgeF; purine/pyrimidine-nucleoside phosphorylase: ppnP.
(3) Guanine => Xanthine. Reaction R01676. No gene is listed for this step.
(4) Xanthine => Urate. Reaction R02103 or R02107. No gene is listed for this step.

Further reactions
* (S)-Allantoin <=> Allantoate. (S)-Allantoin + H2O <=> Allantoate (R02425, EC 3.5.2.5). Catalysed by allantoinase: GXP68_00715; allantoinase: puuE (GXP68_16280).
* D-Ribose 5-phosphate => 5-Phospho-alpha-D-ribose 1-diphosphate. ATP + D-Ribose 5-phosphate <=> AMP + 5-Phospho-alpha-D-ribose 1-diphosphate (R01049, EC 2.7.6.1). Catalysed by ribose-phosphate pyrophosphokinase: GXP68_09430.
* 1-(5'-Phosphoribosyl)-5-amino-4-imidazolecarboxamide <=> 5-Amino-4-imidazolecarboxyamide. 1-(5'-Phosphoribosyl)-5-amino-4-imidazolecarboxamide + Diphosphate <=> 5-Amino-4-imidazolecarboxyamide + 5-Phospho-alpha-D-ribose 1-diphosphate (R04378, EC 2.4.2.7). Catalysed by adenine phosphoribosyltransferase: apt (GXP68_04765).
* AMP => Adenine. AMP + H2O <=> Adenine + D-Ribose 5-phosphate (R00182, EC 3.2.2.4). Catalysed by AMP nucleosidase: GXP68_22555; pyrimidine/purine-5'-nucleotide nucleosidase: GXP68_03525.
* Adenine => Hypoxanthine. Adenine + H2O <=> Hypoxanthine + Ammonia (R01244, EC 3.5.4.2). Catalysed by adenine deaminase: GXP68_04680.
* Hypoxanthine => IMP. IMP + Diphosphate <=> Hypoxanthine + 5-Phospho-alpha-D-ribose 1-diphosphate (R01132, EC 2.4.2.8). Catalysed by hypoxanthine phosphoribosyltransferase: hpt (GXP68_17265).
* Adenine <=> Deoxyadenosine. Deoxyadenosine + Orthophosphate <=> Adenine + 2-Deoxy-D-ribose 1-phosphate (R02557, EC 2.4.2.1). Catalysed by purine-nucleoside phosphorylase: deoD.
* dAMP <=> dADP. ATP + dAMP <=> ADP + dADP (R01547, EC 2.7.4.3). Catalysed by adenylate kinase: adk.
* dAMP <=> Deoxyadenosine. dAMP + H2O <=> Deoxyadenosine + Orthophosphate (R02088, EC 3.1.3.5, 3.1.3.89). Catalysed by 5'-nucleotidase: GXP68_15105; 5'/3'-nucleotidase: surE; 5'-nucleotidase: GXP68_05855; 5'-deoxynucleotidase: yfbR (GXP68_06675).
* Deoxyadenosine => Deoxyinosine. Deoxyadenosine + H2O <=> Deoxyinosine + Ammonia (R02556, EC 3.5.4.4). Catalysed by adenosine deaminase: add.
* Deoxyinosine <=> Hypoxanthine. Deoxyinosine + Orthophosphate <=> Hypoxanthine + 2-Deoxy-D-ribose 1-phosphate (R02748, EC 2.4.2.1). Catalysed by purine-nucleoside phosphorylase: deoD.
* AMP <=> Adenine. AMP + Diphosphate <=> Adenine + 5-Phospho-alpha-D-ribose 1-diphosphate (R00190, EC 2.4.2.7). Catalysed by adenine phosphoribosyltransferase: apt.
* Inosine <=> IMP. ATP + Inosine <=> ADP + IMP (R01131, EC 2.7.1.73). Catalysed by inosine kinase: GXP68_04825.
* Inosine => Hypoxanthine. Inosine + H2O <=> Hypoxanthine + D-Ribose (R01770, EC 3.2.2.2). Catalysed by inosine/uridine nucleosidase: GXP68_05725.
* Adenosine <=> Adenine. Adenosine + Orthophosphate <=> Adenine + alpha-D-Ribose 1-phosphate (R01561, EC 2.4.2.1). Catalysed by purine-nucleoside phosphorylase: deoD; purine-nucleoside/S-methyl-5'-thioadenosine phosphorylase / adenosine deaminase: pgeF; purine/pyrimidine-nucleoside phosphorylase: ppnP.
* Xanthine => Xanthosine 5'-phosphate. Xanthosine 5'-phosphate + Diphosphate <=> Xanthine + 5-Phospho-alpha-D-ribose 1-diphosphate (R02142, EC 2.4.2.22, 2.4.2.8). Catalysed by hypoxanthine phosphoribosyltransferase: hpt; xanthine phosphoribosyltransferase: gpt (GXP68_16110).
* Xanthosine 5'-phosphate => Xanthosine. Xanthosine 5'-phosphate + H2O <=> Xanthosine + Orthophosphate (R02719, EC 3.1.3.5). Catalysed by 5'-nucleotidase: GXP68_15105; 5'/3'-nucleotidase: surE.
* Xanthosine <=> Xanthine. Xanthosine + Orthophosphate <=> Xanthine + alpha-D-Ribose 1-phosphate (R02297, EC 2.4.2.1). Catalysed by purine-nucleoside phosphorylase: deoD; purine/pyrimidine-nucleoside phosphorylase: ppnP.
* (S)-Allantoin <=> (R)(-)-Allantoin (R03925, EC 5.1.99.3). Catalysed by allantoin racemase: hpxA (GXP68_16285).
* Allantoate => (S)-Ureidoglycine. Allantoate + H2O <=> (S)-Ureidoglycine + Ammonia + CO2 (R02423, EC 3.5.3.9). Catalysed by allantoate deiminase: hpxK (GXP68_16225).
* (S)-Ureidoglycine => (S)-Ureidoglycolate. (S)-Ureidoglycine + H2O <=> (S)-Ureidoglycolate + Ammonia (R05554, EC 3.5.3.26). Catalysed by (S)-ureidoglycine aminohydrolase: allE (GXP68_18210).
* (S)-Ureidoglycolate <=> Urea + Glyoxylate. (S)-Ureidoglycolate <=> Glyoxylate + Urea (R00776, EC 4.3.2.3). Catalysed by ureidoglycolate lyase: GXP68_01745.
* (S)-Ureidoglycolate => Oxalureate. (S)-Ureidoglycolate + NAD+ <=> Oxalureate + NADH + H+ (R02935, EC 1.1.1.350). Catalysed by ureidoglycolate dehydrogenase (NAD+): allD (GXP68_18225).
* Oxalureate => Oxamate + Carbamoyl phosphate. Carbamoyl phosphate + Oxamate <=> Orthophosphate + Oxalureate (R02937, EC 2.1.3.5). Catalysed by oxamate carbamoyltransferase: GXP68_16270.
* Carbamoyl phosphate => HCO3- + Ammonia. ATP + Ammonia + HCO3- <=> ADP + Carbamoyl phosphate + H2O (R00150, EC 2.7.2.2). Catalysed by carbamate kinase: GXP68_18245.
* Oxamate => Oxalate + Ammonia. Oxamate + H2O <=> Oxalate + Ammonia (R11617, EC 3.5.1.126). Catalysed by oxamate amidohydrolase: GXP68_16260.
* (S)-Ureidoglycolate => Oxalureate. (S)-Ureidoglycolate + NADP+ <=> Oxalureate + NADPH + H+ (R02936, EC 1.1.1.154). Catalysed by ureidoglycolate dehydrogenase (NAD+): allD.
* (S)-Ureidoglycine => Glycine + Oxalureate. (S)-Ureidoglycine + Glyoxylate <=> Glycine + Oxalureate (R10908, EC 2.6.1.112). Catalysed by (S)-ureidoglycine---glyoxylate transaminase: GXP68_16230.
* P1,P4-Bis(5'-adenosyl)tetraphosphate => ADP. P1,P4-Bis(5'-adenosyl)tetraphosphate + H2O <=> 2 ADP (R00125, EC 3.6.1.41). Catalysed by bis(5'-nucleosyl)-tetraphosphatase (symmetrical): apaH (GXP68_17620).
* ATP => AMP. ATP + H2O <=> AMP + Diphosphate (R00087, EC 3.6.1.9). Catalysed by nucleoside triphosphate diphosphatase: mazG (GXP68_17065).
* ATP => 3',5'-Cyclic AMP. ATP <=> 3',5'-Cyclic AMP + Diphosphate (R00089, EC 4.6.1.1). Catalysed by adenylate cyclase, class 1: GXP68_20285.
* 3',5'-Cyclic AMP => AMP. 3',5'-Cyclic AMP + H2O <=> AMP (R00191, EC 3.1.4.17, 3.1.4.53). Catalysed by 3',5'-cyclic-nucleotide phosphodiesterase: GXP68_14975; 3',5'-cyclic-AMP phosphodiesterase: GXP68_03055.
* ATP => dATP. ATP + Formate <=> dATP + CO2 + H2O (R11634, EC 1.1.98.6). Catalysed by ribonucleoside-triphosphate reductase (formate): nrdD (GXP68_19000).
* GMP => IMP. IMP + Ammonia + NADP+ <=> GMP + NADPH + H+ (R01134, EC 1.7.1.7). Catalysed by GMP reductase: GXP68_17370.
* GMP <=> Guanosine. ATP + Guanosine <=> ADP + GMP (R01228, EC 2.7.1.73). Catalysed by inosine kinase: GXP68_04825.
* Guanine => GMP. GMP + Diphosphate <=> Guanine + 5-Phospho-alpha-D-ribose 1-diphosphate (R01229, EC 2.4.2.22, 2.4.2.8). Catalysed by hypoxanthine phosphoribosyltransferase: hpt; xanthine phosphoribosyltransferase: gpt.
* dGTP => dGMP. dGTP + H2O <=> dGMP + Diphosphate (R01855, EC 3.6.1.-). Catalysed by XTP/dITP diphosphohydrolase: rdgB (GXP68_02740).
* dGMP <=> Deoxyguanosine. dGMP + H2O <=> Deoxyguanosine + Orthophosphate (R01968, EC 3.1.3.5, 3.1.3.89). Catalysed by 5'-nucleotidase: GXP68_15105; 5'/3'-nucleotidase: surE; 5'-nucleotidase: GXP68_05855; 5'-deoxynucleotidase: yfbR.
* dGMP <=> dGDP. ATP + dGMP <=> ADP + dGDP (R02090, EC 2.7.4.8). Catalysed by guanylate kinase: gmk.
* N6-Succino-2-amino-2'-deoxyadenylate => dZMP. N6-Succino-2-amino-2'-deoxyadenylate <=> dZMP + Fumarate (R12851, EC 4.3.2.2). Catalysed by adenylosuccinate lyase: purB.
* dZMP => dZDP. dZMP + ATP <=> dZDP + ADP (R12852, EC 2.7.4.8). Catalysed by guanylate kinase: gmk.
* dZDP => dZTP. dZDP + ATP <=> dZTP + ADP (R12853, EC 2.7.4.6). Catalysed by nucleoside-diphosphate kinase: ndk.
* Deoxyguanosine <=> Guanine. Deoxyguanosine + Orthophosphate <=> Guanine + 2-Deoxy-D-ribose 1-phosphate (R01969, EC 2.4.2.1). Catalysed by purine-nucleoside phosphorylase: deoD.
* dGTP => Deoxyguanosine. dGTP + H2O <=> Deoxyguanosine + Triphosphate (R01856, EC 3.1.5.1). Catalysed by dGTPase: dgt (GXP68_17120).
* GTP => GMP. GTP + H2O <=> GMP + Diphosphate (R00426, EC 3.6.1.9). Catalysed by nucleoside triphosphate diphosphatase: mazG.
* GTP => Guanosine 3'-diphosphate 5'-triphosphate. ATP + GTP <=> AMP + Guanosine 3'-diphosphate 5'-triphosphate (R00429, EC 2.7.6.5). Catalysed by GTP pyrophosphokinase: relA (GXP68_17070); GTP diphosphokinase / guanosine-3',5'-bis(diphosphate) 3'-diphosphatase: spoT (GXP68_20935).
* Guanosine 3'-diphosphate 5'-triphosphate <=> Guanosine 3',5'-bis(diphosphate). Guanosine 3'-diphosphate 5'-triphosphate + H2O <=> Guanosine 3',5'-bis(diphosphate) + Orthophosphate (R03409, EC 3.6.1.11, 3.6.1.40). Catalysed by exopolyphosphatase / guanosine-5'-triphosphate,3'-diphosphate pyrophosphatase: GXP68_15340, gppA (GXP68_20405), ppx (GXP68_05550).
* Guanosine 3',5'-bis(diphosphate) <=> GDP. Guanosine 3',5'-bis(diphosphate) + H2O <=> GDP + Diphosphate (R00336, EC 3.1.7.2). Catalysed by GTP diphosphokinase / guanosine-3',5'-bis(diphosphate) 3'-diphosphatase: spoT.
* GTP => 3',5'-Cyclic GMP. GTP <=> 3',5'-Cyclic GMP + Diphosphate (R00434, EC 4.6.1.1). Catalysed by adenylate cyclase, class 1: GXP68_20285.
* 3',5'-Cyclic GMP => GMP. 3',5'-Cyclic GMP + H2O <=> GMP (R01234, EC 3.1.4.17). Catalysed by 3',5'-cyclic-nucleotide phosphodiesterase: GXP68_14975.
* GTP => dGTP. GTP + Formate <=> dGTP + CO2 + H2O (R11633, EC 1.1.98.6). Catalysed by ribonucleoside-triphosphate reductase (formate): nrdD.
* ITP => IDP. ITP + H2O <=> IDP + Orthophosphate (R00719, EC 3.6.1.73). Catalysed by inosine/xanthosine triphosphatase: yjjX (GXP68_17795).
* IDP <=> ITP. ATP + IDP <=> ADP + ITP (R00722, EC 2.7.4.6). Catalysed by nucleoside-diphosphate kinase: ndk.
* ITP => IMP. ITP + H2O <=> IMP + Diphosphate (R00720, EC 3.6.1.66). Catalysed by XTP/dITP diphosphohydrolase: rdgB; nucleoside triphosphate diphosphatase: mazG.
* ADP-ribose => D-Ribose 5-phosphate. ADP-ribose + H2O <=> AMP + D-Ribose 5-phosphate (R01054, EC 3.6.1.13, 3.6.1.-). Catalysed by ADP-ribose diphosphatase: nudF (GXP68_02235); ADP compounds hydrolase: nudE (GXP68_01050).
* alpha-D-Ribose 1-phosphate <=> D-Ribose 5-phosphate (R01057, EC 5.4.2.2, 5.4.2.7). Catalysed by phosphoglucomutase: pgm (GXP68_15035); phosphopentomutase: deoB (GXP68_17855), GXP68_02835.
* XTP => Xanthosine 5'-phosphate. XTP + H2O <=> Xanthosine 5'-phosphate + Diphosphate (R02720, EC 3.6.1.66). Catalysed by XTP/dITP diphosphohydrolase: rdgB.
* dIDP <=> dITP. ATP + dIDP <=> ADP + dITP (R03530, EC 2.7.4.6). Catalysed by nucleoside-diphosphate kinase: ndk.
* dITP => 2'-Deoxyinosine 5'-phosphate. dITP + H2O <=> 2'-Deoxyinosine 5'-phosphate + Diphosphate (R03531, EC 3.6.1.66). Catalysed by XTP/dITP diphosphohydrolase: rdgB.
* 2',3'-Cyclic AMP => 3'-AMP. 2',3'-Cyclic AMP + H2O <=> 3'-AMP (R03537, EC 3.1.4.16). Catalysed by 2',3'-cyclic-nucleotide 2'-phosphodiesterase / 3'-nucleotidase: GXP68_19370.
* 3'-AMP => Adenosine. 3'-AMP + H2O <=> Adenosine + Orthophosphate (R01562, EC 3.1.3.6). Catalysed by 2',3'-cyclic-nucleotide 2'-phosphodiesterase / 3'-nucleotidase: GXP68_19370; 5'/3'-nucleotidase: surE.
* 2',3'-Cyclic GMP => Guanosine 3'-phosphate. 2',3'-Cyclic GMP + H2O <=> Guanosine 3'-phosphate (R05135, EC 3.1.4.16). Catalysed by 2',3'-cyclic-nucleotide 2'-phosphodiesterase / 3'-nucleotidase: GXP68_19370.
* Guanosine 3'-phosphate => Guanosine. Guanosine 3'-phosphate + H2O <=> Guanosine + Orthophosphate (R02148, EC 3.1.3.6). Catalysed by 2',3'-cyclic-nucleotide 2'-phosphodiesterase / 3'-nucleotidase: GXP68_19370; 5'/3'-nucleotidase: surE.
* Sulfate => Adenylyl sulfate. ATP + Sulfate <=> Diphosphate + Adenylyl sulfate (R00529, EC 2.7.7.4). Catalysed by sulfate adenylyltransferase subunit 1: cysN (GXP68_16990); sulfate adenylyltransferase subunit 2: cysD (GXP68_16995).
* Adenylyl sulfate => 3'-Phosphoadenylyl sulfate. ATP + Adenylyl sulfate <=> ADP + 3'-Phosphoadenylyl sulfate (R00509, EC 2.7.1.25). Catalysed by adenylylsulfate kinase: cysC (GXP68_16985).

Compounds on the reference map, across all species
ATP; ADP; CO2; Ammonia; AMP; GDP; Glycine; DNA; GTP; RNA; Glyoxylate; 3'-Phosphoadenylyl sulfate; Adenosine 3',5'-bisphosphate; Sulfate; L-Glutamine; ITP; Urea; IDP; D-Ribose 5-phosphate; 5-Phospho-alpha-D-ribose 1-diphosphate; IMP; dATP; GMP; Adenine; Carbamoyl phosphate; dADP; Oxalate; Adenosine; Adenylyl sulfate; Guanine; Hypoxanthine; dGTP; HCO3-; Inosine; ADP-ribose; Deoxyguanosine; dAMP; dGDP; dGMP; Urate; Xanthine; Guanosine; Allantoate; Deoxyadenosine; 3',5'-Cyclic AMP; (S)-Ureidoglycolate; alpha-D-Ribose 1-phosphate; Xanthosine 5'-phosphate; XTP; Oxalureate; 3',5'-Cyclic GMP; Guanosine 3',5'-bis(diphosphate); P1,P4-Bis(5'-adenosyl)tetraphosphate; P1,P4-Bis(5'-guanosyl) tetraphosphate; dIDP; dITP; 3'-AMP; Oxamate; Xanthosine; (S)-Ureidoglycine; (R)(-)-Allantoin; (S)-Allantoin; 2',3'-Cyclic AMP; N-Formiminoglycine; 5-Phosphoribosylamine; Aminoimidazole ribotide; Adenosine tetraphosphate; Inosine 5'-tetraphosphate; N6-(1,2-Dicarboxyethyl)-AMP; 5'-Phosphoribosylglycinamide; 5-Amino-4-imidazolecarboxyamide; 5'-Phosphoribosyl-N-formylglycinamide; P1,P4-Bis(5'-xanthosyl) tetraphosphate; Guanosine 3'-diphosphate 5'-triphosphate; 2-(Formamido)-N1-(5'-phosphoribosyl)acetamidine; 1-(5'-Phosphoribosyl)-5-amino-4-imidazolecarboxamide; 1-(5'-Phosphoribosyl)-5-formamido-4-imidazolecarboxamide; 1-(5-Phospho-D-ribosyl)-5-amino-4-imidazolecarboxylate; 1-(5'-Phosphoribosyl)-5-amino-4-(N-succinocarboxamide)-imidazole; 5-Aminoimidazole; Deoxyinosine; Urate-3-ribonucleoside; 5-Ureido-4-imidazole carboxylate; 5-Amino-4-imidazole carboxylate; Acetyl adenylate; Guanosine 3'-phosphate; 2',3'-Cyclic GMP; Imidazolone; 2'-Deoxyinosine 5'-phosphate; P1,P3-Bis(5'-adenosyl) triphosphate; 5'-Benzoylphosphoadenosine; 5'-Butyrylphosphoinosine; 5-Hydroxyisourate; 5-Hydroxy-2-oxo-4-ureido-2,5-dihydro-1H-imidazole-5-carboxylate; 5-Carboxyamino-1-(5-phospho-D-ribosyl)imidazole; N6-Succino-2-amino-2'-deoxyadenylate; dZMP; dZDP; dZTP; 8-Hydroxyadenine; 2,8-Dihydroxyadenine

Name of this pathway: Purine metabolism - Ewingella americana
KEGG pathway eame00230
Class: Metabolism > Nucleotide metabolism

Modules complete in this genome
* Adenine ribonucleotide biosynthesis, IMP => ADP,ATP (M00049)
* Guanine ribonucleotide biosynthesis, IMP => GDP,GTP (M00050)
* Deoxyribonucleotide biosynthesis, ADP/GDP/CDP/UDP => dATP/dGTP/dCTP/dUTP (M00053)
* PRPP biosynthesis, ribose-5P => PRPP (M00005)

Related pathways
* Pentose phosphate pathway; Arginine biosynthesis; Alanine, aspartate and glutamate metabolism; Glycine, serine and threonine metabolism; Histidine metabolism; Glyoxylate and dicarboxylate metabolism; Thiamine metabolism; Riboflavin metabolism; Folate biosynthesis
